EMBL GEMs Chryseobacterium frigidisoli DSM 26000: Anaplerotic Reactions
Organism: Chryseobacterium frigidisoli DSM 26000
5 reactions and 6 genes.
The model file names no subsystems; reactions are grouped by the subsystem or pathway that their identifiers have in BiGG, VMH, KEGG or MetaCyc, so a group may be only a fragment of its pathway.

1. Malic enzyme (NADP), EC 1.1.1.40
   L-Malate + NADP+ -> CO2 + NADPH + Pyruvate  (cytosol)
   Genes: WP_090079889.1

2. Inorganic diphosphatase, EC 3.6.1.1
   H2O + Diphosphate -> H+ + 2 Phosphate  (cytosol)
   Genes: WP_090079233.1 or WP_090080324.1 or WP_090082385.1

3. Inorganic triphosphatase, EC 3.6.1.25
   H2O + Inorganic triphosphate -> H+ + Phosphate + Diphosphate  (cytosol)
   Genes: WP_090080324.1 or WP_090082385.1

4. Phosphoenolpyruvate carboxylase, EC 4.1.1.31
   CO2 + H2O + Phosphoenolpyruvate -> H+ + Oxaloacetate + Phosphate  (cytosol)
   Genes: WP_090078938.1

5. Phosphoenolpyruvate carboxykinase, EC 4.1.1.49
   ATP + Oxaloacetate -> ADP + CO2 + Phosphoenolpyruvate  (cytosol)
   Genes: WP_090079963.1